Design, Synthesis and Evaluation of Novel 1,4-Disubstituted Piperazine-2,5-dione Derivatives as Antioxidants against H2O2-Induced Oxidative Injury via the IL-6/Nrf2 Loop Pathway
Design, Synthesis and Evaluation of Novel 1,4-Disubstituted Piperazine-2,5-dione Derivatives as Antioxidants against H2O2-Induced Oxidative Injury via the IL-6/Nrf2 Loop Pathway. Liang Xiong, et al. Antioxidants (Basel). 2022 Oct;11(10):2014. PMC9598289, SF1

The synthetic route of the compounds. Reagents and conditions: (Ⅰ) Ethyl bromoacetate, K2CO3, Me2CO, 60 °C. (Ⅱ) Chloroacetyl chloride, CH2Cl2–H2O, K2CO3, IPC-TBA-HS, rt. (Ⅲ) NaN3, DMF, 90 °C. (Ⅳ) PPh3, THF, H2O, rt. (Ⅴ) Et3N, 4-DMAP, CH2Cl2, 0 °C, rt.
